RNA processing > pre-RNA splicing > U12-type-intron-specific minor spliceosome > U11/U12 small nuclear ribonucleoprotein particle (snRNP) > RNA chaperone (U11/U12-31K)
Oryza sativa Japonica Group, MapMan bin assignment (MapMan store resource 541)

Identifier: 16.1.2.2.3
Parent bin: RNA processing > pre-RNA splicing > U12-type-intron-specific minor spliceosome > U11/U12 small nuclear ribonucleoprotein particle (snRNP)

Genes assigned to this bin (1):
- LOC4347779 (U11/U12 small nuclear ribonucleoprotein 31 kDa protein)
